EMBL GEMs Thiothrix eikelboomii ATCC 49788: 4 hydroxyphenylacetate catabolism
Organism: Thiothrix eikelboomii ATCC 49788
6 reactions and 7 genes.
The model file names no subsystems; reactions are grouped by the subsystem or pathway that their identifiers have in BiGG, VMH, KEGG or MetaCyc, so a group may be only a fragment of its pathway.

- O2 + 3-4-Dihydroxyphenylacetate -> H+ + 2-Hydroxy-5-carboxymethylmuconate-Semialdehyde in the cytosol. 3 4 dihydroxyphenylacetate 2 3 dioxygenase (EC 1.13.11.15), encoded by WP_078924231.1.
- H2O + Nicotinamide adenine dinucleotide + 2-Hydroxy-5-carboxymethylmuconate-Semialdehyde -> 2 H+ + Nicotinamide adenine dinucleotide - reduced + 5-Carboxymethyl-2-hydroxymuconate in the cytosol. 4 carboxy 2 hydroxymuconate 6 semialdehyde dehydrogenase (EC 1.2.1.60), encoded by WP_078924232.1.
- 5-Carboxymethyl-2-hydroxymuconate -> 5-Carboxy-2-oxohept-3-enedioate in the cytosol. 5 carboxymethyl 2 hydroxymuconate delta isomerase (EC 5.3.3.10), encoded by WP_078924230.1.
- H+ + 5-Carboxy-2-oxohept-3-enedioate -> CO2 + 2-Hydroxyhepta-2-4-dienedioate in the cytosol. 5 carboxy 2 oxohept 3 enedioate decarboxylation, encoded by WP_078922355.1 or WP_078924233.1.
- H2O + 2-Hydroxyhepta-2-4-dienedioate -> 4-Hydroxy-2-ketopimelate in the cytosol. 2hh24dd hydratase, encoded by WP_078924229.1.
- 4-Hydroxy-2-ketopimelate -> Pyruvate + Succinic semialdehyde in the cytosol. 4h2kpi Lyase (EC 4.1.2.52), encoded by WP_078924228.1.

Genes: WP_078924229.1, WP_078924228.1, WP_078924232.1, WP_078924230.1, WP_078924231.1, WP_078922355.1, WP_078924233.1